A6IN38
Organism: Rattus norvegicus (translated from human by orthology)
Evidence: text mining, prediction, high-throughput screens or automatic expansion of pathway diagrams; not curated as such by hand
Identifier: A6IN38

Text-mined or predicted regulation:
Transcription factors without a cited paper, each regulates transcription of A6IN38: A0A8I5ZMQ8, Hnf4a [PAZAR, DoRothEA confidence D]; Foxa1 [ENCODE-proximal]